Organism: Rhodohalobacter barkolensis. Proteins placed by automatic annotation (unreviewed entries).

Member: thymidylate synthase (EC 2.1.1.45). Genes: thyA (CWD77_04415, A0A2N0VKI3)
  dUMP + (6R)-5,10-methylene-5,6,7,8-tetrahydrofolate = 7,8-dihydrofolate + dTMP [RHEA:12104]

Pathway: dTTP biosynthesis (pyrimidine metabolism) in Rhodohalobacter barkolensis.
